One subsystem of AGORA2 Enterococcus cecorum DSM 20682, a genome-scale metabolic model of Enterococcus cecorum DSM 20682, version 2.01: 9 reactions and 10 genes.

1. 6-phospho-beta-galactosidase, EC 3.2.1.85
   Water + Lactose 6-phosphate <-> 6-Phospho-D-galactose + D-glucose  (cytosol)

2. 6-phospho-beta-galactosidase, EC 3.2.1.85
   Water + Lactose 6-phosphate <-> 6-Phospho-D-galactose + beta D-glucose  (cytosol)
   Genes: g.29600.CDS.6

3. galactose-6-phosphate isomerase, EC 5.3.1.26
   6-Phospho-D-galactose <-> D-Tagatose 6-phosphate  (cytosol)
   Genes: g.29600.CDS.844 or g.29600.CDS.277

4. Galactokinase, EC 2.7.1.6
   ATP + D-Galactose -> ADP + D-galactopyranose 1-phosphate + proton  (cytosol)
   Genes: g.29600.CDS.2235

5. Galactose-1-Phosphate Uridylyltransferase, EC 2.7.7.10, 2.7.7.64
   D-galactopyranose 1-phosphate + proton + UTP <-> Diphosphate + UDP-D-galactose(2-)  (cytosol)
   Genes: g.29600.CDS.2315

6. UDPglucose 4-Epimerase, EC 5.1.3.2
   UDPglucose <-> UDP-D-galactose(2-)  (cytosol)
   Genes: g.29600.CDS.2196 or g.29600.CDS.1866

7. UDPglucose-Hexose-1-Phosphate Uridylyltransferase, EC 2.7.7.12
   D-galactopyranose 1-phosphate + UDPglucose <-> D-Glucose 1-phosphate + UDP-D-galactose(2-)  (cytosol)

8. UTP-Glucose-1-Phosphate Uridylyltransferase, EC 2.7.7.9
   D-Glucose 1-phosphate + proton + UTP <-> Diphosphate + UDPglucose  (cytosol)
   Genes: g.29600.CDS.1946

9. Tagatose-bisphosphate aldolase, EC 4.1.2.40
   D-Tagatose 1,6-biphosphate <-> Dihydroxyacetone phosphate + Glyceraldehyde 3-phosphate  (cytosol)
   Genes: g.29600.CDS.659 or g.29600.CDS.1290

Subsystem: Galactose metabolism